Organism: Thermaerobacter subterraneus DSM 13965. Proteins placed by automatic annotation (unreviewed entries).

Member: tRNA-guanosine(34) preQ1 transglycosylase (EC 2.4.2.29). Genes: tgt (ThesuDRAFT_01677, K6PZE2)
  7-aminomethyl-7-carbaguanine + guanosine(34) in tRNA = 7-aminomethyl-7-carbaguanosine(34) in tRNA + guanine [RHEA:24104]
Member: S-adenosylmethionine:tRNA ribosyltransferase-isomerase (EC 2.4.99.17). Genes: queA (ThesuDRAFT_01678, K6NYK9)
  7-aminomethyl-7-carbaguanosine(34) in tRNA + S-adenosyl-L-methionine = epoxyqueuosine(34) in tRNA + adenine + L-methionine + 2 H(+) [RHEA:32155]

Pathway: tRNA-queuosine biosynthesis (trna modification) in Thermaerobacter subterraneus DSM 13965.
